Organism: Sulfurospirillum halorespirans DSM 13726. Proteins placed by automatic annotation (unreviewed entries).

Sub-pathway: 5-aminolevulinate from L-glutamyl-tRNA(Glu)
Step 1 of 2: glutamyl-tRNA reductase (EC 1.2.1.70). Genes: hemA (SHALO_1680, A0A1D7TKC4)
  (S)-4-amino-5-oxopentanoate + tRNA(Glu) + NADP(+) = L-glutamyl-tRNA(Glu) + NADPH + H(+) [RHEA:12344]
Step 2 of 2: glutamate-1-semialdehyde 2,1-aminomutase (EC 5.4.3.8). Genes: hemL (SHALO_1105, A0A1D7TIN6)
  (S)-4-amino-5-oxopentanoate = 5-aminolevulinate [RHEA:14265]

Sub-pathway: coproporphyrinogen-III from 5-aminolevulinate
Step 1 of 4: porphobilinogen synthase (EC 4.2.1.24). Genes: SHALO_0526 (A0A1D7TH63)
  2 5-aminolevulinate = porphobilinogen + 2 H2O + H(+) [RHEA:24064]
Step 2 of 4: hydroxymethylbilane synthase (EC 2.5.1.61). Genes: hemC (SHALO_1676, A0A1D7TKC6)
  4 porphobilinogen + H2O = hydroxymethylbilane + 4 NH4(+) [RHEA:13185]
Step 3 of 4: uroporphyrinogen-III synthase (EC 4.2.1.75). Genes: SHALO_0767 (A0A1D7THY0)
  hydroxymethylbilane = uroporphyrinogen III + H2O [RHEA:18965]
Step 4 of 4: uroporphyrinogen decarboxylase (EC 4.1.1.37). Genes: hemE (SHALO_0403, A0A1D7TGY8)
  uroporphyrinogen III + 4 H(+) = coproporphyrinogen III + 4 CO2 [RHEA:19865]

Sub-pathway: protoporphyrinogen-IX from coproporphyrinogen-III (AdoMet route)
Step 1 of 1: coproporphyrinogen dehydrogenase (EC 1.3.98.3). Genes: SHALO_0529 (A0A1D7TH31)
  coproporphyrinogen III + 2 S-adenosyl-L-methionine = protoporphyrinogen IX + 2 5'-deoxyadenosine + 2 L-methionine + 2 CO2 [RHEA:15425]

Sub-pathway: protoporphyrin-IX from protoporphyrinogen-IX
Step 1 of 1. Genes: SHALO_0606 (A0A1D7TH93), SHALO_0821 (A0A1D7TI02), SHALO_1666 (A0A1D7TKB7)
  protoporphyrinogen IX + 3 A = protoporphyrin IX + 3 AH2 [RHEA:62000]

Pathway: protoporphyrin-IX biosynthesis (porphyrin-containing compound metabolism) in Sulfurospirillum halorespirans DSM 13726.
